A KEGG organism pathway
Organism: Ktedonobacteria bacterium brp13 (Prokaryotes > Bacteria > Chloroflexota > unclassified Ktedonobacteria)
Derived from the reference map by orthology, which does not show that the pathway is active here.

Genes
ccbrp13_61900: beta-galactosidase [K12111; EC 3.2.1.23]
ccbrp13_63640: beta-galactosidase [K12111; EC 3.2.1.23]
ccbrp13_07420: alpha-mannosidase [K01191; EC 3.2.1.24]
ccbrp13_29520: alpha-mannosidase [K01191; EC 3.2.1.24]
ccbrp13_61770: alpha-mannosidase [K01191; EC 3.2.1.24]
ccbrp13_56610: beta-mannosidase [K01192; EC 3.2.1.25]
ccbrp13_30120: alpha-L-fucosidase [K01206; EC 3.2.1.51]
ccbrp13_01500: large protein [K15923; EC 3.2.1.51]
ccbrp13_25520: hypothetical protein [K01201; EC 3.2.1.45]

The pathway described above: Other glycan degradation - Ktedonobacteria bacterium brp13
KEGG pathway kbb00511
Class: Metabolism > Glycan biosynthesis and metabolism
